# Systemic lupus erythematosus - Mus pahari (shrew mouse)
KEGG pathway mpah05322
Organism: Mus pahari (shrew mouse) (Eukaryotes > Animals > Mammals > Rodents)
Derived from the reference map by orthology, which does not show that the pathway is active here.
Class: Human Diseases > Immune disease

Systemic lupus erythematosus (SLE) is a prototypic autoimmune disease characterised by the production of IgG autoantibodies that are specific for self-antigens, such as DNA, nuclear proteins and certain cytoplasmic components, in association with a diverse array of clinical manifestations. The primary pathological findings in patients with SLE are those of inflammation, vasculitis, immune complex deposition, and vasculopathy. Immune complexes comprising autoantibody and self-antigen is deposited particulary in the renal glomeruli and mediate a systemic inflammatory response by activating complement or via Fc{gamma}R-mediated neutrophil and macrophage activation. Activation of complement (C5) leads to injury both through formation of the membrane attack complex (C5b-9) or by generation of the anaphylatoxin and cell activator C5a. Neutrophils and macrophages cause tissue injury by the release of oxidants and proteases.

[Interactions and regulation (reference wiring, genes placed by orthology)]
- The complex of C1s/110314998 [C1S] + C1qa/C1qb/C1qc + C1r/110314999 [C1R] activates the complex of C4a + C2.
- The complex of C4a + C2 activates C3.
- Cd80/Cd86 activates Cd28.
- 110335433 [MHC2] group (110335433 [MHC2], 110335519 [MHC2], 110335565 [MHC2], 110335584 [MHC2], 110335630 [MHC2], 110335686 [MHC2], 110335782 [MHC2], 110335853 [MHC2], 110335947 [MHC2]) activates 110316786 [TRBV].
- Cd40lg activates Cd40.

[Genes]
- 110325404: cathepsin G [K01319; EC 3.4.21.20]
- Elane (110326943): neutrophil elastase [K01327; EC 3.4.21.37]
- 110314999: complement C1r-A subcomponent-like [K01330; EC 3.4.21.41]
- C1r (110316472): complement C1r subcomponent [K01330; EC 3.4.21.41]
- 110314998: complement C1s subcomponent-like [K01331; EC 3.4.21.42]
- C1s (110316909): complement C1s subcomponent [K01331; EC 3.4.21.42]
- C2 (110336126): complement C2 isoform X1 [K01332; EC 3.4.21.43]
- Tnf (110335791): tumor necrosis factor isoform X1 [K03156]
- Cd40 (110318846): tumor necrosis factor receptor superfamily member 5 isoform X1 [K03160]
- Cd40lg (110314146): CD40 ligand [K03161]
- C1qa (110323698): complement C1q subcomponent subunit A [K03986]
- C1qb (110323604): complement C1q subcomponent subunit B [K03987]
- C1qc (110323611): complement C1q subcomponent subunit C [K03988]
- C4a (110335909): complement C4-A isoform X1 [K03989]
- C3 (110335652): complement C3 [K03990]
- C5 (110317539): complement C5 [K03994]
- C6 (110329165): complement component C6 [K03995]
- C7 (110328891): complement component C7 [K03996]
- C8a (110323615): complement component C8 alpha chain [K03997]
- C8b (110323447): complement component C8 beta chain isoform X1 [K03998]
- C8g (110318150): complement component C8 gamma chain [K03999]
- C9 (110329162): complement component C9 [K04000]
- Ifng (110326932): interferon gamma [K04687]
- Grin2a (110329701): glutamate receptor ionotropic, NMDA 2A [K05209]
- Grin2b (110316284): glutamate receptor ionotropic, NMDA 2B [K05210]
- Cd80 (110329945): T-lymphocyte activation antigen CD80 [K05412]
- Cd86 (110330066): T-lymphocyte activation antigen CD86 [K05413]
- Il10 (110322547): interleukin-10 [K05443]
- Actn1 (110324934): alpha-actinin-1 isoform X1 [K05699]
- Actn4 (110338744): alpha-actinin-4 isoform X1 [K05699]
- Fcgr3a (110322271): low affinity immunoglobulin gamma Fc region receptor IV [K06463]
- Cd28 (110322470): T-cell-specific surface glycoprotein CD28 [K06470]
- 110321588: low affinity immunoglobulin gamma Fc region receptor III isoform X1 [K06472]
- Fcgr1a (110320097): high affinity immunoglobulin gamma Fc receptor I [K06498]
- 110335433: MHC class II antigen [K06752]
- 110335519: MHC class II antigen [K06752]
- 110335565: MHC class II antigen [K06752]
- 110335584: MHC class II antigen [K06752]
- 110335630: MHC class II antigen [K06752]
- 110335686: MHC class II antigen [K06752]
- 110335782: MHC class II antigen [K06752]
- 110335853: MHC class II antigen [K06752]
- 110335947: MHC class II antigen [K06752]
- Trim21 (110334794): E3 ubiquitin-protein ligase TRIM21 [K10651; EC 2.3.2.27]
- 110316786: uncharacterized protein LOC110316786 [K10785]
- Snrpb (110318180): small nuclear ribonucleoprotein-associated proteins [K11086]
- Snrpd1 (110333252): small nuclear ribonucleoprotein Sm D1 isoform X1 [K11087]
- Snrpd3 (110326273): small nuclear ribonucleoprotein Sm D3 [K11088]
- Ro60 (110321348): 60 kDa SS-A/Ro ribonucleoprotein [K11089]
- Ssb (110317750): lupus La protein [K11090]
- 110313256: histone H2A [K11251]
- 110314334: histone H2A [K11251]
- 110314471: histone H2A [K11251]
- 110319797: histone H2A [K11251]
- 110319798: histone H2A [K11251]
- 110319812: histone H2A [K11251]
- 110319859: histone H2A [K11251]
- 110326259: histone H2A [K11251]
- 110327955: histone H2A [K11251]
- 110330450: histone H2A [K11251]
- 110331315: histone H2A [K11251]
- 110333599: histone H2A [K11251]
- 110333735: histone H2A [K11251]
- 110333894: histone H2A [K11251]
- 110333936: histone H2A [K11251]
- 110333937: histone H2A [K11251]
- 110333945: histone H2A [K11251]
- 110334104: histone H2A [K11251]
- 110334105: histone H2A [K11251]
- 110334109: histone H2A [K11251]
- 110334227: histone H2A [K11251]
- 110334283: histone H2A [K11251]
- 110314173: histone H2B [K11252]
- 110320079: histone H2B [K11252]
- 110320129: histone H2B [K11252]
- 110324239: histone H2B [K11252]
- 110328748: histone H2B [K11252]
- 110331317: histone H2B [K11252]
- 110331321: histone H2B [K11252]
- 110333733: histone H2B [K11252]
- 110333939: histone H2B [K11252]
- 110333940: histone H2B [K11252]
- 110333941: histone H2B [K11252]
- 110333942: histone H2B [K11252]
- 110334001: histone H2B [K11252]
- 110334102: histone H2B [K11252]
- 110334106: histone H2B [K11252]
- 110334107: histone H2B [K11252]
- 110334108: histone H2B [K11252]
- 110320846: histone H3 [K11253]
- 110322701: histone H3 [K11253]
- 110329114: histone H3 [K11253]
- 110329627: histone H3 [K11253]
- H3-4 (110331312): histone H3 [K11253]
- 110331670: histone H3 [K11253]
- 110333318: histone H3 [K11253]
- 110333929: histone H3 [K11253]
- 110333933: histone H3 [K11253]
- 110333938: histone H3 [K11253]
- 110334103: histone H3 [K11253]
- 110334276: histone H3 [K11253]
- 110334292: histone H3 [K11253]
- 110335052: histone H3 [K11253]
- 110336365: histone H3 [K11253]
- 110321041: histone H4 [K11254]
- 110333895: histone H4 [K11254]
- 110333943: histone H4 [K11254]
- 110333944: histone H4 [K11254]
- 110334111: histone H4 [K11254]
- 110334112: histone H4 [K11254]
- 110334113: histone H4 [K11254]
- 110334228: histone H4 [K11254]
- 110334275: histone H4 [K11254]
